Urea degradation in Helicobacter mustelae 12198

Class: Nitrogen metabolism. Proteins placed by automatic annotation (unreviewed entries).

Sub-pathway: CO(2) and NH(3) from urea (urease route)
Step 1 of 1: urease (EC 3.5.1.5). Genes: ureA (HMU03050, D3UGE6), ureB (HMU03060, D3UGE7), ureB (HMU13010, D3UJ80), ureA2 (HMU13020, D3UJ81)
  urea + 2 H2O + H(+) = hydrogencarbonate + 2 NH4(+) [RHEA:20557]
